GDP-mannose biosynthesis

Organism: Nelumbo nucifera
Source: SacredlotusCyc enzyme list, placed on PMN pathways by enzyme name (computationally predicted pathway/genome database)

Steps:
1. α-D-glucose 6-phosphate <=> β-D-fructofuranose 6-phosphate (EC 5.3.1.9; PGLUCISOM-RXN)
   enzyme: glucose-6-phosphate isomerase, encoded by LOC104601885, LOC109113970, LOC104603808, LOC104595713, LOC104608602
2. β-D-fructofuranose 6-phosphate <=> D-mannopyranose 6-phosphate (EC 5.3.1.8; MANNPISOM-RXN)
   enzyme: mannose-6-phosphate isomerase, encoded by LOC104602920
3. D-mannopyranose 6-phosphate => α-D-mannose 1-phosphate (EC 5.4.2.8; PHOSMANMUT-RXN)
   enzyme: phosphomannomutase, encoded by LOC104609970, LOC104594867, LOC104608742, LOC104596126
4. H+ + α-D-mannose 1-phosphate + GTP => GDP-α-D-mannose + diphosphate (EC 2.7.7.13; 2.7.7.13-RXN)
   enzyme: mannose-1-phosphate guanylyltransferase, encoded by LOC104601119, LOC104607977, LOC104596039, LOC104597092

Genes (14): LOC104601885, LOC109113970, LOC104603808, LOC104595713, LOC104608602, LOC104602920, LOC104609970, LOC104594867, LOC104608742, LOC104596126, LOC104601119, LOC104607977, LOC104596039, LOC104597092

Identifier: PWY-5659
Pathway class: GDP-sugar Biosynthesis
Linked pathways: GDP-α-D-mannose -> GDP-L-fucose biosynthesis I (from GDP-D-mannose)
Evidence in the reference record: experimental

Summary (from the reference record of this pathway):
General Information: Most of the carbon fixed by higher plants is used in the the synthesis of the cell wall. In addition, smaller amounts are also incorporated into a variety of glycosylated molecules, such as glycoproteins, proteoglycans and glycolipids. The enzymes involved in the synthesis of these molecules are known as glycosyltransferases, which utilize nucleoside 5'-diphospho-sugars (also known as or NTP-sugars, sugar nucleotides or nucleotide sugars) as donor substrates. Two of the major points of synthesis of NTP-sugars are the synthesis of UDP-D-glucose and GDP-α-D-mannose, from which most other NTP-sugars are derived. GDP-α-D-mannose is synthesized from α-D-mannose 1-phosphate and GTP by a GDP-mannose pyrophosphorylase. GDP-mannose is a precursor for a number of other GDP-sugars including GDP-L-fucose and GDP-β-L-galactose, the latter being involved in ascorbic acid (vitamin C) biosynthesis (see L-ascorbate biosynthesis I (L-galactose pathway)). Furthermore, GDP-mannose is important for the addition of mannose residues to cell wall molecules [PMID 11226227], as well as a precursor of GDP-fucose (see GDP-L-fucose biosynthesis I (from GDP-D-mannose)), which is used to add fucose residues [PMID 10373113, 11226227].
